Organism: Manihot esculenta
Source: MapMan bin assignment (MapMan store resource 540)

Genes assigned to this bin (12):
LOC110615544 LOC110615473 LOC110606884 LOC110599994 manes.08g096400 LOC110604989 LOC110602264 manes.15g190300 LOC110611360 manes.09g111000 LOC110602867 LOC110630008

MapMan bin: RNA biosynthesis > transcriptional regulation > transcription factor (BZR)
Identifier: 15.5.36
Parent bin: RNA biosynthesis > transcriptional regulation
